A KEGG organism pathway
Organism: Haloplanus aerogenes (Prokaryotes > Archaea > Methanobacteriota > Haloplanus)
The steps and any description are KEGG's general ones. This genome's genes are matched to them by orthology.

## Reactions
L-Tyrosine => L-Tyrosyl-tRNA(Tyr). ATP + L-Tyrosine + tRNA(Tyr) <=> AMP + Diphosphate + L-Tyrosyl-tRNA(Tyr) (R02918, EC 6.1.1.1). Catalysed by tyrosyl-tRNA synthetase: DU502_17155.
L-Alanine => L-Alanyl-tRNA. ATP + L-Alanine + tRNA(Ala) <=> AMP + Diphosphate + L-Alanyl-tRNA (R03038, EC 6.1.1.7). Catalysed by alanyl-tRNA synthetase: DU502_07045, DU502_00190.
L-Arginine => L-Arginyl-tRNA(Arg). ATP + L-Arginine + tRNA(Arg) <=> AMP + Diphosphate + L-Arginyl-tRNA(Arg) (R03646, EC 6.1.1.19). Catalysed by arginyl-tRNA synthetase: argS (DU502_09925).
L-Aspartate => L-Aspartyl-tRNA(Asn). ATP + L-Aspartate + tRNA(Asn) <=> AMP + Diphosphate + L-Aspartyl-tRNA(Asn) (R03647, EC 6.1.1.23). Catalysed by nondiscriminating aspartyl-tRNA synthetase: aspS (DU502_04745).
L-Asparaginyl-tRNA(Asn) => L-Aspartyl-tRNA(Asn). L-Asparaginyl-tRNA(Asn) + L-Glutamate + Orthophosphate + ADP <=> L-Aspartyl-tRNA(Asn) + L-Glutamine + ATP + H2O (R04212, EC 6.3.5.6). Catalysed by aspartyl-tRNA(Asn)/glutamyl-tRNA(Gln) amidotransferase subunit A: gatA (DU502_09325); aspartyl-tRNA(Asn)/glutamyl-tRNA(Gln) amidotransferase subunit B: gatB (DU502_04690); aspartyl-tRNA(Asn)/glutamyl-tRNA(Gln) amidotransferase subunit C: gatC (DU502_09330).
L-Cysteine => L-Cysteinyl-tRNA(Cys). ATP + L-Cysteine + tRNA(Cys) <=> AMP + Diphosphate + L-Cysteinyl-tRNA(Cys) (R03650, EC 6.1.1.16). Catalysed by cysteinyl-tRNA synthetase: DU502_08965.
Glutaminyl-tRNA => L-Glutamyl-tRNA(Gln). Glutaminyl-tRNA + L-Glutamate + Orthophosphate + ADP <=> L-Glutamyl-tRNA(Gln) + L-Glutamine + ATP + H2O (R03905, EC 6.3.5.7). Catalysed by aspartyl-tRNA(Asn)/glutamyl-tRNA(Gln) amidotransferase subunit A: gatA; aspartyl-tRNA(Asn)/glutamyl-tRNA(Gln) amidotransferase subunit B: gatB; aspartyl-tRNA(Asn)/glutamyl-tRNA(Gln) amidotransferase subunit C: gatC; glutamyl-tRNA(Gln) amidotransferase subunit E: DU502_08435; glutamyl-tRNA(Gln) amidotransferase subunit D: DU502_14615.
Glycine => Glycyl-tRNA(Gly). ATP + Glycine + tRNA(Gly) <=> AMP + Diphosphate + Glycyl-tRNA(Gly) (R03654, EC 6.1.1.14). Catalysed by glycyl-tRNA synthetase: glyS (DU502_01310).
L-Histidine => L-Histidyl-tRNA(His). ATP + L-Histidine + tRNA(His) <=> AMP + Diphosphate + L-Histidyl-tRNA(His) (R03655, EC 6.1.1.21). Catalysed by histidyl-tRNA synthetase: DU502_03380.
L-Isoleucine => L-Isoleucyl-tRNA(Ile). ATP + L-Isoleucine + tRNA(Ile) <=> AMP + Diphosphate + L-Isoleucyl-tRNA(Ile) (R03656, EC 6.1.1.5). Catalysed by isoleucyl-tRNA synthetase: DU502_13395.
L-Leucine => L-Leucyl-tRNA. ATP + L-Leucine + tRNA(Leu) <=> AMP + Diphosphate + L-Leucyl-tRNA (R03657, EC 6.1.1.4). Catalysed by leucyl-tRNA synthetase: leuS (DU502_04430).
L-Lysine => L-Lysyl-tRNA. ATP + L-Lysine + tRNA(Lys) <=> AMP + Diphosphate + L-Lysyl-tRNA (R03658, EC 6.1.1.6). Catalysed by lysyl-tRNA synthetase, class I: DU502_03315.
L-Methionine => L-Methionyl-tRNA. ATP + L-Methionine + tRNA(Met) <=> AMP + Diphosphate + L-Methionyl-tRNA (R03659, EC 6.1.1.10). Catalysed by methionyl-tRNA synthetase: DU502_04770.
L-Methionyl-tRNA + 10-Formyltetrahydrofolate <=> Tetrahydrofolate + N-Formylmethionyl-tRNA (R03940, EC 2.1.2.9). Catalysed by methionyl-tRNA formyltransferase: DU502_13550.
L-Phenylalanine => L-Phenylalanyl-tRNA(Phe). ATP + L-Phenylalanine + tRNA(Phe) <=> AMP + Diphosphate + L-Phenylalanyl-tRNA(Phe) (R03660, EC 6.1.1.20). Catalysed by phenylalanyl-tRNA synthetase alpha chain: DU502_01480; phenylalanyl-tRNA synthetase beta chain: DU502_01485.
L-Proline => L-Prolyl-tRNA(Pro). ATP + L-Proline + tRNA(Pro) <=> AMP + Diphosphate + L-Prolyl-tRNA(Pro) (R03661, EC 6.1.1.15). Catalysed by prolyl-tRNA synthetase: DU502_05775.
L-Serine => L-Seryl-tRNA(Ser). ATP + L-Serine + tRNA(Ser) <=> AMP + Diphosphate + L-Seryl-tRNA(Ser) (R03662, EC 6.1.1.11). Catalysed by seryl-tRNA synthetase: DU502_01605.
L-Threonine => L-Threonyl-tRNA(Thr). ATP + L-Threonine + tRNA(Thr) <=> AMP + Diphosphate + L-Threonyl-tRNA(Thr) (R03663, EC 6.1.1.3). Catalysed by threonyl-tRNA synthetase: thrS (DU502_14840).
L-Tryptophan => L-Tryptophanyl-tRNA(Trp). ATP + L-Tryptophan + tRNA(Trp) <=> AMP + Diphosphate + L-Tryptophanyl-tRNA(Trp) (R03664, EC 6.1.1.2). Catalysed by tryptophanyl-tRNA synthetase: DU502_01475.
L-Valine => L-Valyl-tRNA(Val). ATP + L-Valine + tRNA(Val) <=> AMP + Diphosphate + L-Valyl-tRNA(Val) (R03665, EC 6.1.1.9). Catalysed by valyl-tRNA synthetase: DU502_01490.
L-Aspartate => L-Aspartyl-tRNA(Asp). tRNA(Asp) + L-Aspartate + ATP <=> L-Aspartyl-tRNA(Asp) + Diphosphate + AMP (R05577, EC 6.1.1.23). Catalysed by nondiscriminating aspartyl-tRNA synthetase: aspS.
L-Glutamate => L-Glutamyl-tRNA(Glu). tRNA(Glu) + L-Glutamate + ATP <=> L-Glutamyl-tRNA(Glu) + Diphosphate + AMP (R05578, EC 6.1.1.17). Catalysed by glutamyl-tRNA synthetase: DU502_07215.
L-Serine => L-Seryl-tRNA(Sec). ATP + L-Serine + tRNA(Sec) <=> AMP + Diphosphate + L-Seryl-tRNA(Sec) (R08218, EC 6.1.1.11). Catalysed by seryl-tRNA synthetase: DU502_01605.

## Other genes on the map
DU502_15890: tRNA-Ala [K14218]
DU502_12775: tRNA-Ala [K14218]
DU502_16680: tRNA-Ala [K14218]
DU502_01525: tRNA-Ala [K14218]
DU502_09905: tRNA-Arg [K14219]
DU502_09840: tRNA-Arg [K14219]
DU502_17340: tRNA-Arg [K14219]
DU502_17460: tRNA-Arg [K14219]
DU502_09550: tRNA-Arg [K14219]
DU502_17495: tRNA-Asn [K14220]
DU502_16770: tRNA-Asp [K14221]
DU502_16780: tRNA-Asp [K14221]
DU502_01540: tRNA-Cys [K14222]
DU502_01055: tRNA-Gln [K14223]
DU502_05480: tRNA-Gln [K14223]
DU502_13320: tRNA-Glu [K14224]
DU502_13910: tRNA-Glu [K14224]
DU502_13295: tRNA-Gly [K14225]
DU502_11260: tRNA-Gly [K14225]
DU502_01765: tRNA-Gly [K14225]
DU502_04520: tRNA-His [K14226]
DU502_14690: tRNA-Ile [K14227]
DU502_15140: tRNA-Leu [K14228]
DU502_10415: tRNA-Leu [K14228]
DU502_12350: tRNA-Leu [K14228]
DU502_08735: tRNA-Leu [K14228]
DU502_12135: tRNA-Leu [K14228]
DU502_02600: tRNA-Lys [K14229]
DU502_14895: tRNA-Lys [K14229]
DU502_14780: tRNA-Met [K14230]
DU502_06760: tRNA-Met [K14230]
DU502_17520: tRNA-Met [K14230]
DU502_17040: tRNA-Phe [K14231]
DU502_02975: tRNA-Pro [K14232]
DU502_04120: tRNA-Pro [K14232]
DU502_16240: tRNA-Pro [K14232]
DU502_04390: tRNA-Ser [K14233]
DU502_09655: tRNA-Ser [K14233]
DU502_02760: tRNA-Ser [K14233]
DU502_10390: tRNA-Ser [K14233]
DU502_10330: tRNA-Ser [K14233]
DU502_07765: tRNA-Thr [K14234]
DU502_10290: tRNA-Thr [K14234]
DU502_01790: tRNA-Thr [K14234]
DU502_06240: tRNA-Trp [K14235]
DU502_15925: tRNA-Tyr [K14236]
DU502_14220: tRNA-Val [K14237]
DU502_17395: tRNA-Val [K14237]
DU502_13030: tRNA-Val [K14237]

This pathway is Aminoacyl-tRNA biosynthesis - Haloplanus aerogenes.
KEGG pathway haer00970
Class: Genetic Information Processing > Translation
